Polypeptide chain elongation in Brachybacterium paraconglomeratum

Class: Protein biosynthesis. Proteins placed by automatic annotation (unreviewed entries).

Other members. Genes: efp (DS079_14920, A0A3R8QSB4)
